Glycerophospholipid metabolism in Labrys okinawensis

Class: Membrane lipid metabolism. Proteins placed by automatic annotation (unreviewed entries).

Member: glycerol-3-phosphate dehydrogenase [NAD(P)(+)] (EC 1.1.1.94); glycerol-3-phosphate dehydrogenase (NAD(+)) (EC 1.1.1.8). Genes: gpsA (C5L14_18890, A0A2S9QAC8)
  sn-glycerol 3-phosphate + NAD(+) = dihydroxyacetone phosphate + NADH + H(+) [RHEA:11092]
  sn-glycerol 3-phosphate + NADP(+) = dihydroxyacetone phosphate + NADPH + H(+) [RHEA:11096]
